Organism: Cellulophaga lytica DSM 7489. Proteins placed by automatic annotation (unreviewed entries).

Sub-pathway: L-alanine and anthranilate from L-kynurenine
Step 1 of 1: kynureninase (EC 3.7.1.3). Genes: kynU (Celly_0597, F0RAN9)
  L-kynurenine + H2O = anthranilate + L-alanine + H(+) [RHEA:16813]
  3-hydroxy-L-kynurenine + H2O = 3-hydroxyanthranilate + L-alanine + H(+) [RHEA:25143]

Pathway: L-kynurenine degradation (amino-acid degradation) in Cellulophaga lytica DSM 7489.
